# Cell wall organisation > Casparian strip formation

Organism: Cardamine hirsuta
Source: MapMan bin assignment (PLAZA 5.0)

Cell wall organisation > Casparian strip formation > regulatory protein (MYB36) (1):
- CARHR271380

Cell wall organisation > Casparian strip formation > regulatory protein (ESB1) (2):
CARHR007540, CARHR121780

Cell wall organisation > Casparian strip formation > lignin polymerization scaffold protein (CASP) (6):
- CARHR086100
- CARHR206900
- CARHR198020
- CARHR119950
- CARHR130330
- CARHR014560

Identifier: 21.10
Parent bin: Cell wall organisation
Child terms with annotated genes: Cell wall organisation > Casparian strip formation > regulatory protein (MYB36) (1); Cell wall organisation > Casparian strip formation > regulatory protein (ESB1) (2); Cell wall organisation > Casparian strip formation > lignin polymerization scaffold protein (CASP) (6)
